Thymidylate biosynthesis in Halobacteriovorax marinus SJ

Genome GCF_000210915.2 (Bdellovibrionota); 3 of 7 orthologous groups present.

- Dut, dUTP pyrophosphatase (dUTPase) (COG0756; EC 3.6.1.23): BMS_RS07195 (WP_014244149.1, 154 aa)
- ThyA, Thymidylate synthase (COG0207; EC 2.1.1.45): BMS_RS08000 (WP_044557417.1, 264 aa)
- Tmk, Thymidylate kinase (COG0125; EC 2.7.4.9): BMS_RS08650 (WP_014244432.1, 229 aa)
Not found in this genome: NrdD (COG1328), Dcd (COG0717), Dut2 (COG4508), ThyX (COG1351)
